Organism: Malaciobacter molluscorum LMG 25693. Proteins placed by automatic annotation (unreviewed entries).

Sub-pathway: glutathione from L-cysteine and L-glutamate
Step 2 of 2: glutathione synthase (EC 6.3.2.3). Genes: gshB (CPU12_06805, A0A2G1DI33)
  gamma-L-glutamyl-L-cysteine + glycine + ATP = glutathione + ADP + phosphate + H(+) [RHEA:13557]

Pathway: glutathione biosynthesis (sulfur metabolism) in Malaciobacter molluscorum LMG 25693.
